Organism: Solidesulfovibrio magneticus RS-1, genome GCF_000010665.1 (Thermodesulfobacteriota); 5 of 6 orthologous groups of one pathway present.

- GlnA, Glutamine synthetase (COG0174; EC 6.3.1.2): DMR_RS02875 (WP_012750183.1, 445 aa)
  L-glutamate + NH4(+) + ATP = L-glutamine + ADP + phosphate + H(+)
- GltB1, Glutamate synthase domain 1 (COG0067; EC 1.4.1.13): DMR_RS21750 (WP_015863207.1, 376 aa)
  2 L-glutamate + NADP(+) = L-glutamine + 2-oxoglutarate + NADPH + H(+)
- GltB2, Glutamate synthase domain 2 (COG0069; EC 1.4.1.13): DMR_RS08335 (WP_015860465.1, 544 aa), DMR_RS21755 (WP_015863208.1, 544 aa)
  2 L-glutamate + NADP(+) = L-glutamine + 2-oxoglutarate + NADPH + H(+)
- GltB3, Glutamate synthase domain 3 (COG0070; EC 1.4.1.13): DMR_RS21760 (WP_015863209.1, 777 aa)
  2 L-glutamate + NADP(+) = L-glutamine + 2-oxoglutarate + NADPH + H(+)
- GltD, NADPH-dependent glutamate synthase small chain (COG0493; EC 1.4.1.13): DMR_RS02815 (WP_012750171.1, 768 aa), DMR_RS14795 (WP_015861748.1, 367 aa), DMR_RS16195 (WP_015862072.1, 492 aa), DMR_RS21760 (WP_015863209.1, 777 aa)
  2 L-glutamate + NADP(+) = L-glutamine + 2-oxoglutarate + NADPH + H(+)
Not found in this genome: GdhA (COG0334)

Pathway or system: Glutamine biosynthesis.
